Sterol Biosynthesis in Nocardia seriolae EM150506
Subsystem of EMBL GEMs Nocardia seriolae EM150506, a genome-scale metabolic model of Nocardia seriolae EM150506. It holds 6 reactions and 3 genes.
The model file names no subsystems; reactions are grouped by the subsystem or pathway that their identifiers have in BiGG, VMH, KEGG or MetaCyc, so a group may be only a fragment of its pathway.

reaction | equation | compartment | EC | gene rule | PMID
Mevalonate kinase  atp | ATP + R Mevalonate → ADP + H+ + R 5 Phosphomevalonate | cytosol | 2.7.1.36 | WP_083415034.1 | -
Phosphomevalonate kinase | ATP + R 5 Phosphomevalonate → ADP + R 5 Diphosphomevalonate | cytosol | 2.7.4.2 | WP_083415252.1 | -
Diphosphomevalonate decarboxylase | ATP + R 5 Diphosphomevalonate → ADP + CO2 + Isopentenyl diphosphate + Phosphate | cytosol | 4.1.1.33 | WP_071344569.1 | -
Mevalonate kinase  ctp | CTP + R Mevalonate → CDP + H+ + R 5 Phosphomevalonate | cytosol | 2.7.1.36 | WP_083415034.1 | -
Mevalonate kinase  gtp | GTP + R Mevalonate → GDP + H+ + R 5 Phosphomevalonate | cytosol | 2.7.1.36 | WP_083415034.1 | -
Mevalonate kinase  utp | UTP + R Mevalonate → H+ + UDP + R 5 Phosphomevalonate | cytosol | 2.7.1.36 | WP_083415034.1 | -